Organism: Rattus norvegicus (translated from human by orthology)
Evidence: text mining, prediction, high-throughput screens or automatic expansion of pathway diagrams; not curated as such by hand

Text-mined or predicted regulation:
- E2f4 regulates transcription of [this gene product] [HTRIdb, PAZAR, DoRothEA confidence D; PMID 17531812]
- Transcription factors without a cited paper, each regulates transcription of [this gene product]: A0A8I5ZMQ8, Ets1, Fos, Tfap2c [PAZAR, DoRothEA confidence D]; A6K2T4 [ENCODE-proximal]; Foxa1 [JASPAR, PAZAR, DoRothEA confidence C]; Nfya [ReMap, DoRothEA confidence D]

Target: Tomt
Identifier: B6CZ62
Protein name: Transmembrane O-methyltransferase homolog